MapMan bin: Coenzyme metabolism > tetrahydrofolate metabolism > p-aminobenzoate biosynthesis
Species: Ceratophyllum demersum
Database: MapMan bin assignment (PLAZA 5.0)
Identifier: 7.5.1
Parent bin: Coenzyme metabolism > tetrahydrofolate metabolism
Child terms with annotated genes: Coenzyme metabolism > tetrahydrofolate metabolism > p-aminobenzoate biosynthesis > aminodeoxychorismate synthase (1); Coenzyme metabolism > tetrahydrofolate metabolism > p-aminobenzoate biosynthesis > aminodeoxychorismate lyase (3)

Coenzyme metabolism > tetrahydrofolate metabolism > p-aminobenzoate biosynthesis > aminodeoxychorismate synthase (1):
CDE05G0857

Coenzyme metabolism > tetrahydrofolate metabolism > p-aminobenzoate biosynthesis > aminodeoxychorismate lyase (3):
- CDE10G0603
- CDE08G0517
- CDE10G1327
